Drug metabolism - other enzymes in Hominisplanchenecus faecis
Subsystem of 2885351.3 (emmamglass/ProbioticsAndWomensHealth), a genome-scale metabolic model of Hominisplanchenecus faecis. It holds 7 reactions and 8 genes.
The model file names no subsystems; reactions are grouped by the subsystem or pathway that their identifiers have in BiGG, VMH, KEGG or MetaCyc, so a group may be only a fragment of its pathway.
Gene identifiers with a prefix, such as blau:DQQ01_13610, appear to be sequence matches in KEGG and can belong to other species.

reaction | equation | compartment | EC | gene rule | PMID
6-Methylthiopurine 5'-Monophosphate Ribonucleotide:Diphosphate Phospho-D-Ribosyltransferase | PRPP + 6-Methylmercaptopurine <=> 6-Methylthioinosine-5'-monophosphate + PPi + H+ | cytosol | 2.4.2.8 | blau:DQQ01_13610 | -
6-Thioinosine 5'-Monophosphate:Diphosphate Phospho-D-Ribosyltransferase | Mercaptopurine + PRPP <=> 6-Thioinosine 5'-monophosphate + PPi + H+ | cytosol | 2.4.2.8 | blau:DQQ01_13610 | -
6-thioinosine 5'-monophosphate:NAD+ oxidoreductase | 6-Thioinosine 5'-monophosphate + H2O + NAD <=> 6-Thioxanthine 5'-monophosphate + NADH + H+ | cytosol | 1.1.1.205 | bhan:CGC63_11755 or bts:Btus_0009 | -
6-Thioxanthine 5'-Monophosphate:L-Glutamine Amido-Ligase (Amp-Forming) | H2O + ATP + L-Glutamine + 6-Thioxanthine 5'-monophosphate <=> 6-Thioguanosine monophosphate + PPi + AMP + L-Glutamate + 3 H+ | cytosol | 6.3.5.2 | chv:CHELV3228_0390 or blab:EYS05_04550 | -
6-Thioguanosine Monophosphate:Diphosphate Phospho-D-Ribosyltransferase | Thioguanine + PRPP <=> 6-Thioguanosine monophosphate + PPi + H+ | cytosol | 2.4.2.8 | blau:DQQ01_13610 | -
5'-deoxy-5-fluorocytidine aminohydrolase | 5'-Deoxy-5-fluorocytidine + H2O + H+ <=> Doxifluridine + NH3 | cytosol | 3.5.4.5 | dau:Daud_2046 or tsu:Tresu_0014 | -
ATP:5-fluorouridine 5'-phosphotransferase | 5-Fluorouridine + ATP <=> 5-Fluorouridine monophosphate + ADP + H+ | cytosol | 2.7.1.48 | rgn:RGna_01365 | -

Genes: bhan:CGC63_11755, bts:Btus_0009, blau:DQQ01_13610, dau:Daud_2046, tsu:Tresu_0014, chv:CHELV3228_0390, blab:EYS05_04550, rgn:RGna_01365